A KEGG organism pathway
Organism: Physeter macrocephalus (sperm whale) (Eukaryotes > Animals > Mammals > Artiodactyla)
Genes are placed on KEGG's reference pathway by orthology. The organism may not use every step.

[Interactions and regulation (reference wiring, genes placed by orthology)]
- TLR1 binds TLR2.
- TLR2 activates RAC1/102979195 [RAC1] and the complex of MYD88 + TOLLIP + TIRAP.
- RAC1/102979195 [RAC1] activates PIK3CB group (PIK3CB, PIK3CD, PIK3CA, PIK3R3, PIK3R1, PIK3R2).
- PIK3CB group indirectly activates AKT3/AKT1/102990087 [AKT].
- AKT3/AKT1/102990087 [AKT] indirectly activates NFKB1/RELA.
- NFKB1/RELA induces expression of TNF, IL1B, IL6, IL12A/IL12B, CXCL8, CCL5, 102996195 [CCL3]/112065981 [CCL3] and 102996463 [CCL4].
- LY96 binds TLR4.
- TLR4 activates MYD88 and TICAM2.
- TICAM2 activates TICAM1.
- TICAM1 activates TRAF3 and the complex of TRAF6 + RIPK1.
- The complex of TRAF6 + RIPK1 activates MAP3K7.
- MAP3K7 activates IKBKB, MAP2K3/MAP2K6 and MAP2K4/MAP2K7 by phosphorylation.
- IKBKB phosphorylates NFKBIA.
- NFKBIA inhibits NFKB1/RELA.
- MAP2K4/MAP2K7 phosphorylates MAPK9/MAPK10/MAPK8.
- MAPK9/MAPK10/MAPK8 phosphorylates FOS/JUN.
- FOS/JUN induces expression of TNF, IL1B, IL6, IL12A/IL12B, CXCL8, CCL5, 102996195 [CCL3]/112065981 [CCL3] and 102996463 [CCL4].
- MAP2K3/MAP2K6 phosphorylates MAPK12 group (MAPK12, MAPK11, MAPK14, MAPK13).
- MAPK12 group activates FOS/JUN.
- TRAF3 activates the complex of TBK1 + IKBKE.
- The complex of TBK1 + IKBKE activates IRF7 and IRF3 by phosphorylation.
- IRF7 induces expression of 102980314 [IFNA]/112065747 [IFNA] and IFNB1.
- IRF3 induces expression of CD40, CD80, CD86, IFNB1, CXCL10, CXCL11 and CXCL9.
- MYD88 activates the complex of IRAK1 + IRAK4 and 102973514 [FADD]/112067437 [FADD].
- 102973514 [FADD]/112067437 [FADD] activates CASP8.
- The complex of IRAK1 + IRAK4 activates TRAF6.
- TRAF6 activates MAP3K7 and IRF5.
- IRF5 induces expression of TNF, IL1B, IL6, IL12A/IL12B, CXCL8, CCL5, 102996195 [CCL3]/112065981 [CCL3], 102980314 [IFNA]/112065747 [IFNA] and IFNB1.
- IRF5 is linked to 102996463 [CCL4] (relation type not given).
- TLR6 binds TLR2.
- CD14 activates TLR4.
- The complex of MYD88 + TIRAP activates TRAF6.
- TAB1 binds TAB2 and MAP3K7.
- The complex of IKBKB + CHUK + IKBKG/114485485 [IKBKG] activates NFKB1.
- TLR5 activates MYD88.
- RIPK1 inhibits TRAF6.
- MAP3K8 inhibits NFKB1.
- MAP3K8 phosphorylates MAP2K1/MAP2K2.
- MAP2K1/MAP2K2 phosphorylates MAPK1/MAPK3.
- MAPK1/MAPK3 activates FOS/JUN.
- 102979856 [TLR9] activates MYD88.
- MYD88 activates IRAK1.
- 102990625 [TLR3] activates TICAM1.
- TLR7/TLR8 binds MYD88.
- IRAK4 binds TRAF6.
- IRAK4 activates IRAK1 by phosphorylation.
- IRAK1 activates IRF7 by phosphorylation.
- TRAF6 activates IRF7 by phosphorylation.
- SPP1 activates IRF7.
- CHUK phosphorylates IRF7.
- 102980314 [IFNA]/112065747 [IFNA] activates IFNAR1/IFNAR2.
- IFNAR1/IFNAR2 activates JAK1 and TYK2.
- TYK2 activates the complex of IRF9 + STAT2 + STAT1.
- The complex of IRF9 + STAT2 + STAT1 induces expression of CXCL10 and CXCL11.
- JAK1 activates the complex of IRF9 + STAT2 + STAT1.
- IFNB1 activates IFNAR1/IFNAR2.
- STAT1 induces expression of CXCL9.

[Genes]
- 102973514: FAS-associated death domain protein [K02373]
- NFKBIA (102973672): NF-kappa-B inhibitor alpha [K04734]
- MYD88 (102974002): myeloid differentiation primary response protein MyD88 isoform X1 [K04729]
- RELA (102974198): transcription factor p65 isoform X1 [K04735]
- TRAF3 (102974816): TNF receptor-associated factor 3 [K03174]
- SPP1 (102975311): osteopontin [K06250]
- JUN (102975458): transcription factor Jun [K04448]
- PIK3R3 (102975555): phosphatidylinositol 3-kinase regulatory subunit gamma [K02649]
- CCL5 (102975625): C-C motif chemokine 5 [K12499]
- CD80 (102975720): T-lymphocyte activation antigen CD80 isoform X2 [K05412]
- TICAM1 (102975837): TIR domain-containing adapter molecule 1 [K05842]
- TLR2 (102976342): toll-like receptor 2 [K10159]
- IKBKB (102976706): inhibitor of nuclear factor kappa-B kinase subunit beta [K07209; EC 2.7.11.10]
- AKT3 (102976971): RAC-gamma serine/threonine-protein kinase isoform X3 [K04456; EC 2.7.11.1]
- PIK3CB (102977108): phosphatidylinositol 4,5-bisphosphate 3-kinase catalytic subunit beta isoform [K00922; EC 2.7.1.153]
- CXCL9 (102977303): C-X-C motif chemokine 9 [K05416]
- MAPK9 (102977417): mitogen-activated protein kinase 9 isoform X1 [K04440; EC 2.7.11.24]
- MAPK12 (102977531): mitogen-activated protein kinase 12 isoform X3 [K04441; EC 2.7.11.24]
- STAT1 (102977655): signal transducer and activator of transcription 1-alpha/beta isoform X1 [K11220]
- CHUK (102977668): inhibitor of nuclear factor kappa-B kinase subunit alpha isoform X2 [K04467; EC 2.7.11.10]
- MAPK11 (102977994): mitogen-activated protein kinase 11 isoform X1 [K04441; EC 2.7.11.24]
- MAP2K3 (102978047): dual specificity mitogen-activated protein kinase kinase 3 isoform X3 [K04432; EC 2.7.12.2]
- CD86 (102978292): T-lymphocyte activation antigen CD86 [K05413]
- PIK3CD (102978952): phosphatidylinositol 4,5-bisphosphate 3-kinase catalytic subunit delta isoform [K00922; EC 2.7.1.153]
- CD40 (102979165): tumor necrosis factor receptor superfamily member 5 [K03160]
- 102979195: rho-related BTB domain-containing protein 2 [K04392]
- TIRAP (102979480): toll/interleukin-1 receptor domain-containing adapter protein [K05403]
- TLR6 (102979734): toll-like receptor 6 [K10169]
- 102979856: toll-like receptor 9 [K10161]
- CXCL8 (102979960): interleukin-8 [K10030]
- IL6 (102980126): interleukin-6 [K05405]
- 102980314: interferon alpha [K05414]
- CTSK (102980378): cathepsin K isoform X1 [K01371; EC 3.4.22.38]
- TOLLIP (102980389): toll-interacting protein [K05402]
- IL12B (102980587): interleukin-12 subunit beta [K05425]
- IKBKG (102980964): NF-kappa-B essential modulator [K07210]
- NFKB1 (102981135): nuclear factor NF-kappa-B p105 subunit isoform X1 [K02580]
- AKT1 (102981524): RAC-alpha serine/threonine-protein kinase isoform X1 [K04456; EC 2.7.11.1]
- STAT2 (102981574): signal transducer and activator of transcription 2 [K11221]
- LBP (102981965): lipopolysaccharide-binding protein [K05399]
- MAP2K6 (102982175): dual specificity mitogen-activated protein kinase kinase 6 isoform X2 [K04433; EC 2.7.12.2]
- IRAK4 (102982312): interleukin-1 receptor-associated kinase 4 isoform X1 [K04733; EC 2.7.11.1]
- IL12A (102982335): interleukin-12 subunit alpha [K05406]
- FOS (102982453): protein c-Fos [K04379]
- TLR1 (102982833): toll-like receptor 1 [K05398]
- TNF (102983069): tumor necrosis factor [K03156]
- TLR4 (102983076): toll-like receptor 4 isoform X1 [K10160]
- TLR5 (102983296): toll-like receptor 5 [K10168]
- TAB1 (102983590): TGF-beta-activated kinase 1 and MAP3K7-binding protein 1 isoform X3 [K04403]
- MAPK1 (102984305): mitogen-activated protein kinase 1 [K04371; EC 2.7.11.24]
- MAPK10 (102984741): mitogen-activated protein kinase 10 [K04440; EC 2.7.11.24]
- TYK2 (102985137): non-receptor tyrosine-protein kinase TYK2 isoform X1 [K11219; EC 2.7.10.2]
- RIPK1 (102985812): receptor-interacting serine/threonine-protein kinase 1 [K02861; EC 2.7.11.1]
- PIK3CA (102986098): phosphatidylinositol 4,5-bisphosphate 3-kinase catalytic subunit alpha isoform [K00922; EC 2.7.1.153]
- IRF3 (102986279): interferon regulatory factor 3 isoform X1 [K05411]
- CASP8 (102988082): caspase-8 isoform X1 [K04398; EC 3.4.22.61]
- JAK1 (102988182): tyrosine-protein kinase JAK1 [K11217; EC 2.7.10.2]
- TICAM2 (102988467): TIR domain-containing adapter molecule 2 isoform X1 [K05409]
- MAP3K8 (102988471): mitogen-activated protein kinase kinase kinase 8 [K04415; EC 2.7.11.25]
- MAPK3 (102989074): mitogen-activated protein kinase 3 [K04371; EC 2.7.11.24]
- MAPK14 (102989111): mitogen-activated protein kinase 14 isoform X1 [K04441; EC 2.7.11.24]
- IFNAR2 (102989482): interferon alpha/beta receptor 2 isoform X1 [K05131]
- 102990087: RAC-beta serine/threonine-protein kinase [K04456; EC 2.7.11.1]
- IFNB1 (102990155): interferon beta [K05415]
- RAC1 (102990276): ras-related C3 botulinum toxin substrate 1 isoform X2 [K04392]
- MAPK13 (102990302): mitogen-activated protein kinase 13 isoform X3 [K04441; EC 2.7.11.24]
- CD14 (102990526): monocyte differentiation antigen CD14 [K04391]
- 102990625: toll-like receptor 3 [K05401]
- TLR7 (102990770): toll-like receptor 7 isoform X1 [K05404]
- IFNAR1 (102991034): interferon alpha/beta receptor 1 [K05130]
- PIK3R1 (102991192): phosphatidylinositol 3-kinase regulatory subunit alpha isoform X2 [K02649]
- TLR8 (102991441): toll-like receptor 8 [K10170]
- MAP2K7 (102991774): dual specificity mitogen-activated protein kinase kinase 7 isoform X3 [K04431; EC 2.7.12.2]
- PIK3R2 (102991779): phosphatidylinositol 3-kinase regulatory subunit beta [K02649]
- MAP2K1 (102992191): dual specificity mitogen-activated protein kinase kinase 1 [K04368; EC 2.7.12.2]
- IRF9 (102992486): interferon regulatory factor 9 isoform X1 [K04693]
- LY96 (102993075): lymphocyte antigen 96 isoform X1 [K05400]
- TRAF6 (102993207): TNF receptor-associated factor 6 isoform X2 [K03175; EC 2.3.2.27]
- CXCL10 (102993287): C-X-C motif chemokine 10 [K12671]
- CXCL11 (102993567): C-X-C motif chemokine 11 isoform X2 [K12672]
- MAP2K4 (102993818): dual specificity mitogen-activated protein kinase kinase 4 isoform X1 [K04430; EC 2.7.12.2]
- MAP2K2 (102994150): dual specificity mitogen-activated protein kinase kinase 2 [K04369; EC 2.7.12.2]
- IL1B (102994188): interleukin-1 beta [K04519]
- IKBKE (102994478): inhibitor of nuclear factor kappa-B kinase subunit epsilon isoform X1 [K07211; EC 2.7.11.10]
- TBK1 (102994775): serine/threonine-protein kinase TBK1 isoform X1 [K05410; EC 2.7.11.10]
- IRF5 (102995023): interferon regulatory factor 5 isoform X2 [K09446]
- MAP3K7 (102995727): mitogen-activated protein kinase kinase kinase 7 isoform X1 [K04427; EC 2.7.11.25]
- 102996195: C-C motif chemokine 3 [K05408]
- MAPK8 (102996353): mitogen-activated protein kinase 8 isoform X3 [K04440; EC 2.7.11.24]
- IRF7 (102996452): interferon regulatory factor 7 isoform X1 [K09447]
- 102996463: C-C motif chemokine 4 [K12964]
- TAB2 (102996495): TGF-beta-activated kinase 1 and MAP3K7-binding protein 2 isoform X1 [K04404]
- IRAK1 (112062410): interleukin-1 receptor-associated kinase 1 [K04730; EC 2.7.11.1]
- 112065747: interferon alpha [K05414]
- 112065981: C-C motif chemokine 3 [K05408]
- 112067437: FAS-associated death domain protein [K02373]
- 114485485: NF-kappa-B essential modulator-like isoform X1 [K07210]

The pathway described above: Toll-like receptor signaling pathway - Physeter macrocephalus (sperm whale)
KEGG pathway pcad04620
Class: Organismal Systems > Immune system

Specific families of pattern recognition receptors are responsible for detecting microbial pathogens and generating innate immune responses. Toll-like receptors (TLRs) are membrane-bound receptors identified as homologs of Toll in Drosophila. Mammalian TLRs are expressed on innate immune cells, such as macrophages and dendritic cells, and respond to the membrane components of Gram-positive or Gram-negative bacteria. Pathogen recognition by TLRs provokes rapid activation of innate immunity by inducing production of proinflammatory cytokines and upregulation of costimulatory molecules. TLR signaling pathways are separated into two groups: a MyD88-dependent pathway that leads to the production of proinflammatory cytokines with quick activation of NF-{kappa}B and MAPK, and a MyD88-independent pathway associated with the induction of IFN-beta and IFN-inducible genes, and maturation of dendritic cells with slow activation of NF-{kappa}B and MAPK.

[Related pathways]
- MAPK signaling pathway; Cytokine-cytokine receptor interaction; NF-kappa B signaling pathway; Ubiquitin mediated proteolysis; PI3K-Akt signaling pathway; Apoptosis; Complement and coagulation cascades; JAK-STAT signaling pathway
